Organism: Oceanobacillus halophilus. Proteins placed by automatic annotation (unreviewed entries).

Sub-pathway: (S)-dihydroorotate from bicarbonate
Step 1 of 3: carbamoyl-phosphate synthase (glutamine-hydrolyzing) (EC 6.3.5.5); glutaminase (EC 3.5.1.2). Genes: carA (D8M06_08470, A0A495A2X1), carA (D8M06_01030, A0A495ABR1)
  hydrogencarbonate + L-glutamine + 2 ATP + H2O = carbamoyl phosphate + L-glutamate + 2 ADP + phosphate + 2 H(+) [RHEA:18633]
  L-glutamine + H2O = L-glutamate + NH4(+) [RHEA:15889]
Step 1 of 3: carbamoyl-phosphate synthase (glutamine-hydrolyzing) (EC 6.3.5.5); carbamoyl-phosphate synthase (ammonia) (EC 6.3.4.16). Genes: carB (D8M06_08465, A0A495A2U7), carB (D8M06_01035, A0A495ABN0)
  hydrogencarbonate + L-glutamine + 2 ATP + H2O = carbamoyl phosphate + L-glutamate + 2 ADP + phosphate + 2 H(+) [RHEA:18633]
  hydrogencarbonate + NH4(+) + 2 ATP = carbamoyl phosphate + 2 ADP + phosphate + 2 H(+) [RHEA:18029]
Step 2 of 3: aspartate carbamoyltransferase (EC 2.1.3.2). Genes: pyrB (D8M06_01020, A0A495ABN7)
  carbamoyl phosphate + L-aspartate = N-carbamoyl-L-aspartate + phosphate + H(+) [RHEA:20013]
Step 3 of 3: dihydroorotase (EC 3.5.2.3). Genes: pyrC (D8M06_01025, A0A495ABL0)
  (S)-dihydroorotate + H2O = N-carbamoyl-L-aspartate + H(+) [RHEA:24296]

Sub-pathway: orotate from (S)-dihydroorotate (NAD(+) route)
Step 1 of 1: dihydroorotate dehydrogenase (NAD(+)) (EC 1.3.1.14). Genes: pyrD (D8M06_01045, A0A495ADL1)
  (S)-dihydroorotate + NAD(+) = orotate + NADH + H(+) [RHEA:13513]
  (S)-dihydroorotate + A = orotate + AH2 [RHEA:18073]
Step 1 of 1: dihydroorotate dehydrogenase (NAD(+)) (EC 1.3.1.14); dihydroorotate oxidase (fumarate) (EC 1.3.98.1). Genes: pyrD (D8M06_18040, A0A494ZT55)
  (S)-dihydroorotate + NAD(+) = orotate + NADH + H(+) [RHEA:13513]
  (S)-dihydroorotate + fumarate = orotate + succinate [RHEA:30059]
  (S)-dihydroorotate + A = orotate + AH2 [RHEA:18073]

Sub-pathway: UMP from orotate
Step 1 of 2: orotate phosphoribosyltransferase (EC 2.4.2.10). Genes: pyrE (D8M06_01055, A0A495ADE7)
  orotidine 5'-phosphate + diphosphate = orotate + 5-phospho-alpha-D-ribose 1-diphosphate [RHEA:10380]
Step 2 of 2: orotidine-5'-phosphate decarboxylase (EC 4.1.1.23). Genes: pyrF (D8M06_01050, A0A495ABM2)
  orotidine 5'-phosphate + H(+) = UMP + CO2 [RHEA:11596]

Not placed at a step:
Other members. Genes: pyrK (D8M06_01040, A0A495ACS4)

Pathway: UMP biosynthesis via de novo pathway (pyrimidine metabolism) in Oceanobacillus halophilus.
